Target: Lrrc27
Organism: Rattus norvegicus (translated from human by orthology)
Identifier: B0BN00

Regulation collected from pathway and interaction resources:
1. A0A0G2JSI8 regulates transcription of Lrrc27 [HTRIdb; PMID 20610535]
2. Egr1 regulates transcription of Lrrc27 [ENCODE-proximal, JASPAR, PAZAR, DoRothEA confidence C; PMID 20690147]